Pathway: RNA degradation - Syntrophotalea carbinolica
KEGG pathway pca03018
Organism: Syntrophotalea carbinolica (Prokaryotes > Bacteria > Thermodesulfobacteriota > Syntrophotalea)
Projected from a reference pathway through KEGG orthologs, so not all of it need apply to this organism.
Class: Genetic Information Processing > Folding, sorting and degradation

Genes:
* pnp (Pcar_1561): polyribonucleotide nucleotidyltransferase [K00962; EC 2.7.7.8]
* pcnB (Pcar_3101): nucleic acid-independent polyadenylating polymerase [K00970; EC 2.7.7.19]
* eno (Pcar_1230): enolase [K01689; EC 4.2.1.11]
* rho (Pcar_2695): transcription termination factor Rho [K03628]
* Pcar_2051: helicase, putative [K03654; EC 5.6.2.4]
* recQ (Pcar_2380): ATP-dependent DNA helicase RecQ [K03654; EC 5.6.2.4]
* hfq (Pcar_1306): host factor-I protein [K03666]
* rhlB (Pcar_0735): ATP-dependent RNA helicase RhlB [K03732; EC 5.6.2.7]
* dnaK (Pcar_0107): chaperone protein DnaK [K04043]
* groEL (Pcar_2770): chaperonin GroEL [K04077; EC 5.6.1.7]
* dbpA (Pcar_0328): ATP-dependent RNA helicase DbpA [K05592; EC 5.6.2.7]
* Pcar_2039: ribonuclease, Rne/Rng family [K08300; EC 3.1.26.12]
* rhlE-1 (Pcar_0368): ATP-dependent RNA helicase RhlE [K11927; EC 5.6.2.7]
* rhlE-2 (Pcar_0570): ATP-dependent RNA helicase RhlE [K11927; EC 5.6.2.7]
* rnr (Pcar_2152): exoribonuclease R [K12573; EC 3.1.13.1]
* Pcar_0645: ribonuclease J [K12574; EC 3.1.-.-]
* rny (Pcar_2350): ribonucrease Y [K18682; EC 3.1.-.-]
